Organism: Chloroflexus islandicus. Proteins placed by automatic annotation (unreviewed entries).

Sub-pathway: 1,4-dihydroxy-2-naphthoate from chorismate
Step 2 of 7: 2-succinyl-5-enolpyruvyl-6-hydroxy-3-cyclohexene-1-carboxylic-acid synthase (EC 2.2.1.9). Genes: menD (A6A03_03765, A0A178M634)
  isochorismate + 2-oxoglutarate + H(+) = 5-enolpyruvoyl-6-hydroxy-2-succinyl-cyclohex-3-ene-1-carboxylate + CO2 [RHEA:25593]
Step 3 of 7: 2-succinyl-6-hydroxy-2,4-cyclohexadiene-1-carboxylate synthase (EC 4.2.99.20). Genes: menH (A6A03_09890, A0A178MHR3)
  5-enolpyruvoyl-6-hydroxy-2-succinyl-cyclohex-3-ene-1-carboxylate = (1R,6R)-6-hydroxy-2-succinyl-cyclohexa-2,4-diene-1-carboxylate + pyruvate [RHEA:25597]
Step 5 of 7: o-succinylbenzoate--CoA ligase (EC 6.2.1.26). Genes: menE (A6A03_09855, A0A178MHB2)
  2-succinylbenzoate + ATP + CoA = 2-succinylbenzoyl-CoA + AMP + diphosphate [RHEA:17009]
Step 6 of 7: 1,4-dihydroxy-2-naphthoyl-CoA synthase (EC 4.1.3.36). Genes: menB (A6A03_09865, A0A178MFN5)
  2-succinylbenzoyl-CoA + H(+) = 1,4-dihydroxy-2-naphthoyl-CoA + H2O [RHEA:26562]

Not placed at a step:
Other members. Genes: A6A03_06585 (A0A178MLY6)

Pathway: 1,4-dihydroxy-2-naphthoate biosynthesis (quinol/quinone metabolism) in Chloroflexus islandicus.
